Valine, leucine, and isoleucine metabolism in Klebsiella oxytoca CHS143
Subsystem of AGORA2 Klebsiella oxytoca CHS143, a genome-scale metabolic model of Klebsiella oxytoca CHS143, version 2.01. It holds 29 reactions and 31 genes.
Reactions are grouped by the subsystem they have in other AGORA2 strains.

- (R)-2,3-Dihydroxy-3-methylpentanoate + NADP+ <-> (R)-3-Hydroxy-3-methyl-2-oxopentanoate + H+ + NADPH in the cytoplasm. (R)-2,3-Dihydroxy-3-methylpentanoate:NADP+ oxidoreductase (EC 1.1.1.86), encoded by Klebsiella_oxytoca_CHS143__.RAST.CDS.5782.
- (S)-2-Aceto-2-hydroxybutanoate <-> (R)-3-Hydroxy-3-methyl-2-oxopentanoate in the cytoplasm. (S)-2-Aceto-2-hydroxybutanoate isomerase (EC 1.1.1.86, 5.4.99.3), encoded by Klebsiella_oxytoca_CHS143__.RAST.CDS.5782.
- 2 isobutyryl-CoA(4-) + O2 -> 2 2-Methylprop-2-enoyl-CoA + 2 H2O in the cytoplasm. acyl-CoA dehydrogenase (Isobutiryl-CoA) (EC 1.3.8.1), encoded by Klebsiella_oxytoca_CHS143__.RAST.CDS.3702 or Klebsiella_oxytoca_CHS143__.RAST.CDS.1400.
- (R)-2,3-Dihydroxy-3-methylbutanoate -> 3-methyl-2-oxobutanoate + H2O in the cytoplasm. dihydroxy-acid dehydratase (2,3-dihydroxy-3-methylbutanoate) (EC 4.2.1.9), encoded by Klebsiella_oxytoca_CHS143__.RAST.CDS.5778 or Klebsiella_oxytoca_CHS143__.RAST.CDS.4061.
- 3-Carboxy-3-hydroxy-4-methylpentanoate + CoA + H+ <-> 3-methyl-2-oxobutanoate + Acetyl-CoA + H2O in the cytoplasm. 3-methyl-2-oxobutanoate synthase (EC 2.3.3.13, 4.1.3.12), encoded by Klebsiella_oxytoca_CHS143__.RAST.CDS.4844 or Klebsiella_oxytoca_CHS143__.RAST.CDS.1231.
- 2-Oxoglutarate + L-valine <-> 3-methyl-2-oxobutanoate + L-glutamate in the cytoplasm. Valine Transaminase (EC 2.6.1.42, 2.6.1.6), encoded by Klebsiella_oxytoca_CHS143__.RAST.CDS.5777.
- Pyruvate + L-valine <-> 3-methyl-2-oxobutanoate + L-alanine in the cytoplasm. Valine-pyruvate aminotransferase, reversible (EC 2.6.1.66), encoded by Klebsiella_oxytoca_CHS143__.RAST.CDS.345.
- 2-Oxoglutarate + L-isoleucine <-> 3-methyl-2-oxopentanoate + L-glutamate in the cytoplasm. Isoleucine Transaminase (EC 2.6.1.42), encoded by Klebsiella_oxytoca_CHS143__.RAST.CDS.5777.
- 3-methyl-2-oxopentanoate + CoA + NAD+ -> 2-methylbutanoyl-CoA(4-) + CO2 + NADH in the cytoplasm. 2-oxoisovalerate dehydrogenase (acylating; 3-methyl-2-oxopentanoate) (EC 1.2.1.25), no gene assigned.
- 2 2-methylbutanoyl-CoA(4-) + O2 -> 2 2-methylcrotonoyl-CoA(4-) + 2 H2O in the cytoplasm. (S)-2-methylbutanoyl-CoA:oxygen 2,3-oxidoreductase (EC 1.3.8.1), encoded by Klebsiella_oxytoca_CHS143__.RAST.CDS.3702 or Klebsiella_oxytoca_CHS143__.RAST.CDS.1400.
- 2-Oxoglutarate + L-leucine <-> 4-methyl-2-oxopentanoate + L-glutamate in the cytoplasm. Leucine Transaminase (EC 2.6.1.42, 2.6.1.6, 2.6.1.67), encoded by Klebsiella_oxytoca_CHS143__.RAST.CDS.5777.
- 4-methyl-2-oxopentanoate + CoA + NAD+ <-> CO2 + Isovaleryl-CoA + NADH in the cytoplasm. 2-oxoisovalerate dehydrogenase (acylating; 4-methyl-2-oxopentaoate) (EC 1.2.1.25), no gene assigned.
- (R)-2,3-Dihydroxy-3-methylpentanoate -> 3-methyl-2-oxopentanoate + H2O in the cytoplasm. Dihydroxy-acid dehydratase (2,3-dihydroxy-3-methylpentanoate) (EC 4.2.1.9), encoded by Klebsiella_oxytoca_CHS143__.RAST.CDS.4061 or Klebsiella_oxytoca_CHS143__.RAST.CDS.5778.
- 3-hydroxy-2-methylpropanoate + NAD+ -> 2-methyl-3-oxopropanoate + H+ + NADH in the cytoplasm. 3 hydroxyisobutyrate dehydrogenase (EC 1.1.1.31), encoded by Klebsiella_oxytoca_CHS143__.RAST.CDS.5858 or Klebsiella_oxytoca_CHS143__.RAST.CDS.4478.
- 2-methyl-3-oxopropanoate + CoA + NAD+ -> CO2 + NADH + Propanoyl-CoA in the cytoplasm. methylmalonate-semialdehyde dehydrogenase (EC 1.2.1.27), encoded by Klebsiella_oxytoca_CHS143__.RAST.CDS.916 or Klebsiella_oxytoca_CHS143__.RAST.CDS.867.
- 3-Carboxy-2-hydroxy-4-methylpentanoate + NAD+ <-> 3-Carboxy-4-methyl-2-oxopentanoate + H+ + NADH in the cytoplasm. 3-isopropylmalate dehydrogenase (EC 1.1.1.85), encoded by Klebsiella_oxytoca_CHS143__.RAST.CDS.1230.
- 3-Carboxy-2-hydroxy-4-methylpentanoate <-> 2-Isopropylmaleate + H2O in the cytoplasm. 3-isopropylmalate dehydratase (EC 4.2.1.33), encoded by Klebsiella_oxytoca_CHS143__.RAST.CDS.1228 or Klebsiella_oxytoca_CHS143__.RAST.CDS.1229 or (Klebsiella_oxytoca_CHS143__.RAST.CDS.1228 and Klebsiella_oxytoca_CHS143__.RAST.CDS.1229).
- 2-Isopropylmaleate + H2O <-> 3-Carboxy-3-hydroxy-4-methylpentanoate in the cytoplasm. 2-isopropylmalate hydratase (EC 4.2.1.33), encoded by Klebsiella_oxytoca_CHS143__.RAST.CDS.1228 or Klebsiella_oxytoca_CHS143__.RAST.CDS.1229 or (Klebsiella_oxytoca_CHS143__.RAST.CDS.1228 and Klebsiella_oxytoca_CHS143__.RAST.CDS.1229).
- (R)-2,3-Dihydroxy-3-methylbutanoate + NADP+ <-> (S)-2-Acetolactate + H+ + NADPH in the cytoplasm. ketol-acid reductoisomerase (2,3-dihydroxy-3-methylbutanoate) (EC 1.1.1.86), encoded by Klebsiella_oxytoca_CHS143__.RAST.CDS.5782.
- (S)-2-Acetolactate + Thiamine diphosphate <-> Hydroxy ethyl Thiamin diphosphate + Pyruvate in the cytoplasm. 2-Acetolactate pyruvate-lyase (carboxylating) (EC 2.2.1.6), encoded by ((Klebsiella_oxytoca_CHS143__.RAST.CDS.5775 or Klebsiella_oxytoca_CHS143__.RAST.CDS.209 or Klebsiella_oxytoca_CHS143__.RAST.CDS.1233) and (Klebsiella_oxytoca_CHS143__.RAST.CDS.1234 or Klebsiella_oxytoca_CHS143__.RAST.CDS.210 or Klebsiella_oxytoca_CHS143__.RAST.CDS.5776)) or Klebsiella_oxytoca_CHS143__.RAST.CDS.3669.
- 2-Oxobutanoate + Hydroxy ethyl Thiamin diphosphate <-> (S)-2-Aceto-2-hydroxybutanoate + Thiamine diphosphate in the cytoplasm. (S)-2-Aceto-2-hydroxybutanoate pyruvate-lyase (carboxylating) (EC 2.2.1.6), encoded by (Klebsiella_oxytoca_CHS143__.RAST.CDS.1233 or Klebsiella_oxytoca_CHS143__.RAST.CDS.209 or Klebsiella_oxytoca_CHS143__.RAST.CDS.5775) and (Klebsiella_oxytoca_CHS143__.RAST.CDS.210 or Klebsiella_oxytoca_CHS143__.RAST.CDS.1234 or Klebsiella_oxytoca_CHS143__.RAST.CDS.5776).
- H+ + Pyruvate + Thiamine diphosphate -> CO2 + Hydroxy ethyl Thiamin diphosphate in the cytoplasm. pyruvatethiamin diphosphate acetaldehydetransferase (EC 2.2.1.6), encoded by Klebsiella_oxytoca_CHS143__.RAST.CDS.4492 or ((Klebsiella_oxytoca_CHS143__.RAST.CDS.209 or Klebsiella_oxytoca_CHS143__.RAST.CDS.1233 or Klebsiella_oxytoca_CHS143__.RAST.CDS.5775) and (Klebsiella_oxytoca_CHS143__.RAST.CDS.5776 or Klebsiella_oxytoca_CHS143__.RAST.CDS.210 or Klebsiella_oxytoca_CHS143__.RAST.CDS.1234)) or Klebsiella_oxytoca_CHS143__.RAST.CDS.3669 or Klebsiella_oxytoca_CHS143__.RAST.CDS.1270.
- S-Acetyldihydrolipoamide + Thiamine diphosphate -> Hydroxy ethyl Thiamin diphosphate + lipoamide in the cytoplasm. Lipoamide synthase (EC 1.2.4.1), encoded by Klebsiella_oxytoca_CHS143__.RAST.CDS.1270.
- (S)-2-Acetolactate <-> 2-Oxo-3-hydroxyisovalerate in the cytoplasm. (S)-2-Acetolactate isomerase (EC 5.4.99.3, 1.1.1.86), encoded by Klebsiella_oxytoca_CHS143__.RAST.CDS.5782.
- (R)-2,3-Dihydroxy-3-methylbutanoate + NADP+ <-> 2-Oxo-3-hydroxyisovalerate + H+ + NADPH in the cytoplasm. ketol-acid reductoisomerase (2,3-dihydroxy-3-methylbutanoate) (EC 1.1.1.86), encoded by Klebsiella_oxytoca_CHS143__.RAST.CDS.5782.
- 2-methylacetoacetyl-CoA(4-) + CoA -> Acetyl-CoA + Propanoyl-CoA in the cytoplasm. 2-Methylacetyl-CoA thiolase (EC 2.3.1.16), encoded by Klebsiella_oxytoca_CHS143__.RAST.CDS.5150 or Klebsiella_oxytoca_CHS143__.RAST.CDS.4479 or Klebsiella_oxytoca_CHS143__.RAST.CDS.5117 or Klebsiella_oxytoca_CHS143__.RAST.CDS.5857.
- H+ + (S)-methylmalonyl-CoA(5-) -> CO2 + Propanoyl-CoA in the cytoplasm. Methylmalonyl Coenzyme A Decarboxylase (EC 4.1.1.9), encoded by Klebsiella_oxytoca_CHS143__.RAST.CDS.5366.
- CoA + NAD+ + Propanal -> H+ + NADH + Propanoyl-CoA in the cytoplasm. methylmalonate-semialdehyde dehydrogenase (propanol) (EC 1.2.1.27), encoded by Klebsiella_oxytoca_CHS143__.RAST.CDS.5056.
- CoA + 3-oxopropanoate + NAD+ -> Acetyl-CoA + CO2 + NADH in the cytoplasm. methylmalonate-semialdehyde dehydrogenase (malonic semialdehyde) (EC 1.2.1.27), encoded by Klebsiella_oxytoca_CHS143__.RAST.CDS.916 or Klebsiella_oxytoca_CHS143__.RAST.CDS.867.